1-deoxy-D-xylulose 5-phosphate biosynthesis in Pseudothermotoga hypogea DSM 11164 = NBRC 106472

Class: Metabolic intermediate biosynthesis. Proteins placed by automatic annotation (unreviewed entries).

Sub-pathway: 1-deoxy-D-xylulose 5-phosphate from D-glyceraldehyde 3-phosphate and pyruvate
Step 1 of 1: 1-deoxy-D-xylulose-5-phosphate synthase (EC 2.2.1.7). Genes: dxs (AJ81_03585, A0A0X1KQ60)
  D-glyceraldehyde 3-phosphate + pyruvate + H(+) = 1-deoxy-D-xylulose 5-phosphate + CO2 [RHEA:12605]
